Organism: Homo sapiens

Components:
- GNL2 (Nucleolar GTP-binding protein 2, UniProt Q13823)
- NOL7 (U3 small nucleolar RNA-associated protein NOL7, UniProt Q9UMY1)

hu.MAP: huMAP3_05094.1
Evidence: machine learning method evidence used in automatic assertion (ECO:0008004)

Complex: Predicted complex GNL2-NOL7
Complex Portal accession: CPX-14773